Pyrimidine degradation in Candidatus Methanomethylophilus alvus Mx-05

Genome GCF_003711245.1 (Thermoplasmatota); 4 of 7 orthologous groups present.

- PncA, Ureidoacrylate amidohydrolase (COG1335; EC 3.5.1.110): BKD89_RS02575 (WP_015504414.1, 168 aa), BKD89_RS03170 (WP_015504529.1, 181 aa), BKD89_RS07100 (WP_048097867.1, 332 aa)
  (1) (Z)-3-ureidoacrylate + H2O + H(+) = (Z)-3-aminoacrylate + NH4(+) + CO2. (2) (Z)-2-methylureidoacrylate + H2O + H(+) = (Z)-2-methylaminoacrylate + NH4(+) + CO2
- RidA, Enamine deaminase RidA (COG0251; EC 3.5.99.10): BKD89_RS03200 (WP_015504535.1, 125 aa)
  (1) 2-iminobutanoate + H2O = 2-oxobutanoate + NH4(+). (2) 2-iminopropanoate + H2O = pyruvate + NH4(+)
- NfnB, Malonic semialdehyde reductase (COG0778; EC 1.1.1.298): BKD89_RS07330 (WP_015505378.1, 166 aa)
  3-hydroxypropanoate + NADP(+) = 3-oxopropanoate + NADPH + H(+)
- RutF, NADH-flavin reductase (COG1853; EC 1.5.1.42): BKD89_RS00570 (WP_015504023.1, 167 aa), BKD89_RS04010 (WP_015504700.1, 188 aa)
  FMNH2 + NAD(+) = FMN + NADH + 2 H(+)
Not found in this genome: SsuD (COG2141), YdfG (COG4221), UraA (COG2233)
